MapMan bin: Photosynthesis > photophosphorylation > chlororespiration > NADH dehydrogenase-like (NDH) complex > assembly and maintenance > Cpn60 chaperonin heterodimer > subunit alpha
Species: Populus trichocarpa
Database: MapMan bin assignment (PLAZA 5.0)
Identifier: 1.1.8.1.6.2.1
Parent bin: Photosynthesis > photophosphorylation > chlororespiration > NADH dehydrogenase-like (NDH) complex > assembly and maintenance > Cpn60 chaperonin heterodimer

Genes assigned to this bin (4):
LOC18098223, LOC18105953, Potri.015G123600, LOC7491161
